Protoheme biosynthesis in Herbiconiux ginsengi

Class: Porphyrin-containing compound metabolism. Proteins placed by automatic annotation (unreviewed entries).

Member: coproporphyrin ferrochelatase (EC 4.99.1.9). Genes: cpfC (SAMN05216554_1229, A0A1H3M193)
  Fe-coproporphyrin III + 2 H(+) = coproporphyrin III + Fe(2+) [RHEA:49572]
